Ubiquinone and other terpenoid-quinone biosynthesis - Qipengyuania spongiae
KEGG pathway qsp00130
Organism: Qipengyuania spongiae (Prokaryotes > Bacteria > Alphaproteobacteria > Qipengyuania)
The steps and any description are KEGG's general ones. This genome's genes are matched to them by orthology.
Class: Metabolism > Metabolism of cofactors and vitamins

Ubiquinone biosynthesis, prokaryotes, chorismate (+ polyprenyl-PP) => ubiquinol (module M00117, partly present):
(1) Chorismate <=> 4-Hydroxybenzoate. Reaction R01302. No gene is listed for this step.
(2) 4-Hydroxybenzoate + all-trans-Polyprenyl diphosphate => 4-Hydroxy-3-polyprenylbenzoate. all-trans-Polyprenyl diphosphate + 4-Hydroxybenzoate <=> 4-Hydroxy-3-polyprenylbenzoate + Diphosphate (R05000, EC 2.5.1.39). Catalysed by 4-hydroxybenzoate polyprenyltransferase: ubiA (L1F33_09525).
(3) 4-Hydroxy-3-polyprenylbenzoate => 2-Polyprenylphenol. Reaction R04985. No gene is listed for this step.
(4) 2-Polyprenylphenol => 2-Polyprenyl-6-hydroxyphenol. Reaction R08768. No gene is listed for this step.
(5) 2-Polyprenyl-6-hydroxyphenol => 2-Polyprenyl-6-methoxyphenol. 2-Polyprenyl-6-hydroxyphenol + S-Adenosyl-L-methionine <=> 2-Polyprenyl-6-methoxyphenol + S-Adenosyl-L-homocysteine (R08769, EC 2.1.1.222). Catalysed by 2-polyprenyl-6-hydroxyphenyl methylase / 3-demethylubiquinone-9 3-methyltransferase: ubiG (L1F33_01660).
(6) 2-Polyprenyl-6-methoxyphenol => 2-Methoxy-6-all-trans-polyprenyl-1,4-benzoquinol. 2-Polyprenyl-6-methoxyphenol + Oxygen <=> 2-Methoxy-6-all-trans-polyprenyl-1,4-benzoquinol + H2O (R12658, EC 1.14.13.-). Catalysed by 2-octaprenyl-6-methoxyphenol hydroxylase: L1F33_06920.
(7) 2-Methoxy-6-all-trans-polyprenyl-1,4-benzoquinol => 5-Methoxy-2-methyl-3-(all-trans-polyprenyl)benzene-1,4-diol. S-Adenosyl-L-methionine + 2-Methoxy-6-all-trans-polyprenyl-1,4-benzoquinol <=> S-Adenosyl-L-homocysteine + 5-Methoxy-2-methyl-3-(all-trans-polyprenyl)benzene-1,4-diol (R09737, EC 2.1.1.201). Catalysed by demethylmenaquinone methyltransferase / 2-methoxy-6-polyprenyl-1,4-benzoquinol methylase: L1F33_14345.
(8) 5-Methoxy-2-methyl-3-(all-trans-polyprenyl)benzene-1,4-diol => 3-Demethylubiquinol. 5-Methoxy-2-methyl-3-(all-trans-polyprenyl)benzene-1,4-diol + Reduced acceptor + Oxygen <=> 3-Demethylubiquinol + Acceptor + H2O (R12067, EC 1.14.99.60). Catalysed by 3-demethoxyubiquinol 3-hydroxylase: L1F33_03535.
(9) 3-Demethylubiquinol => Ubiquinol. S-Adenosyl-L-methionine + 3-Demethylubiquinol <=> S-Adenosyl-L-homocysteine + Ubiquinol (R12657, EC 2.1.1.64). Catalysed by 2-polyprenyl-6-hydroxyphenyl methylase / 3-demethylubiquinone-9 3-methyltransferase: ubiG.

Further reactions:
* Demethylmenaquinol => Menaquinol. Demethylmenaquinol + S-Adenosyl-L-methionine <=> Menaquinol + S-Adenosyl-L-homocysteine (R09736, EC 2.1.1.163). Catalysed by demethylmenaquinone methyltransferase / 2-methoxy-6-polyprenyl-1,4-benzoquinol methylase: L1F33_14345.
* Links 2-Polyprenyl-3-methyl-6-methoxy-1,4-benzoquinone and 2-Polyprenyl-3-methyl-5-hydroxy-6-methoxy-1,4-benzoquinone. 2-Polyprenyl-3-methyl-6-methoxy-1,4-benzoquinone + Reduced acceptor + Oxygen <=> 2-Polyprenyl-3-methyl-5-hydroxy-6-methoxy-1,4-benzoquinone + Acceptor + H2O (R08775, EC 1.14.13.-). Catalysed by 3-demethoxyubiquinol 3-hydroxylase: L1F33_03535.
* 3-(4-Hydroxyphenyl)pyruvate => Homogentisate. 3-(4-Hydroxyphenyl)pyruvate + Oxygen <=> Homogentisate + CO2 (R02521, EC 1.13.11.27). Catalysed by 4-hydroxyphenylpyruvate dioxygenase: hppD (L1F33_11755).
* 2-Polyprenyl-6-methoxyphenol + Oxygen <=> 2-Polyprenyl-6-methoxy-1,4-benzoquinone + H2O (R08773, EC 1.14.13.-). Catalysed by 2-octaprenyl-6-methoxyphenol hydroxylase: L1F33_06920.
* 2-Polyprenyl-6-methoxy-1,4-benzoquinone + S-Adenosyl-L-methionine <=> 2-Polyprenyl-3-methyl-6-methoxy-1,4-benzoquinone + S-Adenosyl-L-homocysteine (R08774). Catalysed by demethylmenaquinone methyltransferase / 2-methoxy-6-polyprenyl-1,4-benzoquinol methylase: L1F33_14345.
